Target: Trim50
Organism: Mus musculus (translated from human by orthology)
Evidence: text mining, prediction, high-throughput screens or automatic expansion of pathway diagrams; not curated as such by hand
Identifier: E9PVV5

Text-mined or predicted regulation:
1. Transcription factors without a cited paper, each regulates transcription of Trim50: Ccnt2, Cebpb, E2f6, Egr1, Ep300, Ets1, Gabpa, Gata1, Gata2, Hdac2, Hmgn3, Junb, Mafk, Max, Mxi1, Myc, Sirt6, Spi1, Tal1, Zbtb33, Zbtb7a [ENCODE-distal]; Cebpa, Ctcf, Hnf4a [PAZAR, DoRothEA confidence D]